Organism: Desulfacinum infernum DSM 9756. Proteins placed by automatic annotation (unreviewed entries).

Sub-pathway: menaquinol from 1,4-dihydroxy-2-naphthoate
Step 2 of 2: demethylmenaquinone methyltransferase (EC 2.1.1.163). Genes: menG (SAMN02745206_02720, A0A1M5ESN8)
  a 2-demethylmenaquinol + S-adenosyl-L-methionine = a menaquinol + S-adenosyl-L-homocysteine + H(+) [RHEA:42640]

Not placed at a step:
Member: futalosine hydrolase (EC 3.2.2.26). Genes: mqnB (SAMN02745206_02473, A0A1M5DNE1)
  futalosine + H2O = dehypoxanthine futalosine + hypoxanthine [RHEA:25904]
Member: aminodeoxyfutalosine synthase (EC 2.5.1.120). Genes: mqnE (SAMN02745206_00801, A0A1M4W7T9)
  3-[(1-carboxyvinyl)-oxy]benzoate + S-adenosyl-L-methionine + H2O = 6-amino-6-deoxyfutalosine + hydrogencarbonate + L-methionine + H(+) [RHEA:33075]
Member: cyclic dehypoxanthinyl futalosine synthase (EC 1.21.98.1). Genes: mqnC (SAMN02745206_00802, A0A1M4W884)
  dehypoxanthine futalosine + S-adenosyl-L-methionine = cyclic dehypoxanthinylfutalosinate + 5'-deoxyadenosine + L-methionine + H(+) [RHEA:33083]
Member: 5,8-dihydroxy-2-naphthoate synthase (EC 4.1.99.29). Genes: mqnD (SAMN02745206_02474, A0A1M5DNI0)
  cyclic dehypoxanthinylfutalosinate = 1,4-dihydroxy-6-naphthoate + dihydroxyacetone [RHEA:33087]
Member: chorismate dehydratase (EC 4.2.1.151). Genes: mqnA (SAMN02745206_00804, A0A1M4W8F7)
  chorismate = 3-[(1-carboxyvinyl)-oxy]benzoate + H2O [RHEA:40051]

Pathway: menaquinone biosynthesis (quinol/quinone metabolism) in Desulfacinum infernum DSM 9756.
